N(7)-methylguanine-tRNA biosynthesis in Salinicoccus sediminis

Class: tRNA modification. Proteins placed by automatic annotation (unreviewed entries).

Member: tRNA (guanine(46)-N(7))-methyltransferase (EC 2.1.1.33). Genes: trmB (WN59_03075, A0A0M2SNK2)
  guanosine(46) in tRNA + S-adenosyl-L-methionine = N(7)-methylguanosine(46) in tRNA + S-adenosyl-L-homocysteine [RHEA:42708]
